Organism: Sulfurospirillum halorespirans DSM 13726. Proteins placed by automatic annotation (unreviewed entries).

Other members. Genes: efp (SHALO_0811, A0A1D7THZ3)

Pathway: polypeptide chain elongation (protein biosynthesis) in Sulfurospirillum halorespirans DSM 13726.
